Pathway: Teichoic acid biosynthesis - Methanobrevibacter ruminantium
KEGG pathway mru00552
Organism: Methanobrevibacter ruminantium (Prokaryotes > Archaea > Methanobacteriota > Methanobrevibacter)
Derived from the reference map by orthology, which does not show that the pathway is active here.
Class: Metabolism > Glycan biosynthesis and metabolism

## Reactions
* di-trans,poly-cis-Undecaprenyl diphosphate => di-trans,poly-cis-Undecaprenyl phosphate. di-trans,poly-cis-Undecaprenyl diphosphate + H2O <=> di-trans,poly-cis-Undecaprenyl phosphate + Orthophosphate (R05627, EC 3.6.1.27). Catalysed by undecaprenyl-diphosphatase: uppP (mru_2108).
* CDP-glycerol + 4-O-[(2R)-1-Glycerophospho]-N-acetyl-beta-D-mannosaminyl-(1->4)-N-acetyl-alpha-D-glucosaminyl-diphospho-ditrans,octacis-undecaprenol => PolyGroP-WTA. n CDP-glycerol + 4-O-[(2R)-1-Glycerophospho]-N-acetyl-beta-D-mannosaminyl-(1->4)-N-acetyl-alpha-D-glucosaminyl-diphospho-ditrans,octacis-undecaprenol <=> n CMP + PolyGroP-WTA (R12861, EC 2.7.8.12). Catalysed by CDP-glycerol glycerophosphotransferase: mru_2191, mru_2181, mru_2182.
* CDP-ribitol + Und-PP-GlcNAc-ManNAc-GroP-RboP => PolyRboP-WTA. n CDP-ribitol + Und-PP-GlcNAc-ManNAc-GroP-RboP <=> n CMP + PolyRboP-WTA (R12865, EC 2.7.8.47). Catalysed by CDP-ribitol ribitolphosphotransferase / teichoic acid ribitol-phosphate polymerase: mru_1079.
* (GlcNAc)1 (Gro)2 (ManNAc)1 (P)2 (PP-Und)1 + CDP-ribitol => (GlcNAc)1 (Gro)2 (ManNAc)1 (Rib-ol)1 (*)1 (P)3 (PP-Und)1. n CDP-ribitol + G13172 <=> n CMP + G13173 (R12869, EC 2.7.8.14). Catalysed by CDP-ribitol ribitolphosphotransferase / teichoic acid ribitol-phosphate polymerase: mru_1079.
